7,8-dihydroneopterin triphosphate biosynthesis in Ustilago bromivora

Class: Cofactor biosynthesis. Proteins placed by automatic annotation (unreviewed entries).

Other members. Genes: UBRO2_03415 (A0A1K0GZE0)
